Glutathione metabolism in Brassica napus

Class: Sulfur metabolism. Proteins placed by automatic annotation (unreviewed entries).

Member: gamma-glutamyltransferase (EC 2.3.2.2); glutathione gamma-glutamate hydrolase (EC 3.4.19.13). Genes: BnaA01g07620D (GSBRNA2T00091361001, A0A078IHM0)
  an N-terminal (5-L-glutamyl)-[peptide] + an alpha-amino acid = 5-L-glutamyl amino acid + an N-terminal L-alpha-aminoacyl-[peptide] [RHEA:23904]
  an S-substituted glutathione + H2O = an S-substituted L-cysteinylglycine + L-glutamate [RHEA:59468]
  glutathione + H2O = L-cysteinylglycine + L-glutamate [RHEA:28807]
Member: glutathione gamma-glutamate hydrolase (EC 3.4.19.13); gamma-glutamyltransferase (EC 2.3.2.2). Genes: BnaA01g05630D (GSBRNA2T00073991001, A0A078HW66), BnaA01g05660D (GSBRNA2T00073995001, A0A078HX98), BnaC07g41840D (GSBRNA2T00088074001, A0A078ID20), BnaA06g40460D (GSBRNA2T00008715001, A0A078IT38), BnaA06g40450D (GSBRNA2T00008714001, A0A078ITP2)
  glutathione + H2O = L-cysteinylglycine + L-glutamate [RHEA:28807]
  an N-terminal (5-L-glutamyl)-[peptide] + an alpha-amino acid = 5-L-glutamyl amino acid + an N-terminal L-alpha-aminoacyl-[peptide] [RHEA:23904]
  an S-substituted glutathione + H2O = an S-substituted L-cysteinylglycine + L-glutamate [RHEA:59468]
Member: glutathione gamma-glutamate hydrolase (EC 3.4.19.13); gamma-glutamyltransferase (EC 2.3.2.2). Genes: BnaA03g49440D (GSBRNA2T00044848001, A0A078GXJ1)
  glutathione + H2O = L-cysteinylglycine + L-glutamate [RHEA:28807]
  an S-substituted glutathione + H2O = an S-substituted L-cysteinylglycine + L-glutamate [RHEA:59468]
  an N-terminal (5-L-glutamyl)-[peptide] + an alpha-amino acid = 5-L-glutamyl amino acid + an N-terminal L-alpha-aminoacyl-[peptide] [RHEA:23904]
Member: glutathione gamma-glutamate hydrolase (EC 3.4.19.13); gamma-glutamyltransferase (EC 2.3.2.2). Genes: BnaA09g02940D (GSBRNA2T00009768001, A0A078G4R6), BnaC01g00540D (GSBRNA2T00075149001, A0A078HXQ9), BnaC07g41830D (GSBRNA2T00088075001, A0A078ICC5)
  an S-substituted glutathione + H2O = an S-substituted L-cysteinylglycine + L-glutamate [RHEA:59468]
  an N-terminal (5-L-glutamyl)-[peptide] + an alpha-amino acid = 5-L-glutamyl amino acid + an N-terminal L-alpha-aminoacyl-[peptide] [RHEA:23904]
  glutathione + H2O = L-cysteinylglycine + L-glutamate [RHEA:28807]
